Organism: Daucus carota
Source: MapMan bin assignment (PLAZA 5.0)

Genes assigned to this bin (1):
- DCAR_009561

MapMan bin: Protein biosynthesis > translation initiation > Pre-Initiation Complex (PIC) module > eIF3 mRNA-to-PIC binding complex > component eIF3c
Identifier: 17.4.1.3.3
Parent bin: Protein biosynthesis > translation initiation > Pre-Initiation Complex (PIC) module > eIF3 mRNA-to-PIC binding complex
